# RNA polymerase - Proteus penneri
KEGG pathway ppee03020
Organism: Proteus penneri (Prokaryotes > Bacteria > Enterobacteria > Proteus)
Projected from a reference pathway through KEGG orthologs, so not all of it need apply to this organism.
Only part of this genome's gene assignments is listed here.
Class: Genetic Information Processing > Transcription

[Genes]
  rpoA (I6G31_08610): DNA-directed RNA polymerase subunit alpha [K03040; EC 2.7.7.6]
  rpoB (I6G31_11165): DNA-directed RNA polymerase subunit beta [K03043; EC 2.7.7.6]
  rpoC (I6G31_11170): DNA-directed RNA polymerase subunit beta' [K03046; EC 2.7.7.6]
  rpoZ (I6G31_10790): DNA-directed RNA polymerase subunit omega [K03060; EC 2.7.7.6]
